One subsystem of EMBL GEMs Prevotella fusca JCM 17724 W1435, a genome-scale metabolic model of Prevotella fusca JCM 17724 W1435: 3 reactions.
The model file names no subsystems; reactions are grouped by the subsystem or pathway that their identifiers have in BiGG, VMH, KEGG or MetaCyc, so a group may be only a fragment of its pathway.

1. Glyoxalate carboligase, EC 4.1.1.47
   2 Glyoxylate + H+ -> CO2 + 2 Hydroxy 3 oxopropanoate  (cytosol)

2. 2 hydroxy 3 oxopropionate reductase  NAD, EC 1.1.1, 1.1.1.60
   (R)-Glycerate + NAD+ <-> H+ + NADH + 2 Hydroxy 3 oxopropanoate  (cytosol)

3. Inositol catabolic reactions  lumped
   ATP + 2-Inosose -> ADP + Dihydroxyacetone phosphate + 2 H+ + Malonate semialdehyde  (cytosol)

Subsystem: Carbohydrates and related molecules